Organism: Catharus ustulatus. Proteins placed by automatic annotation (unreviewed entries).

Sub-pathway: tetrahydrobiopterin from 7,8-dihydroneopterin triphosphate
Step 1 of 3: 6-pyruvoyltetrahydropterin synthase (EC 4.2.3.12). Genes: PTS (A0A8C3U3V1)
  7,8-dihydroneopterin 3'-triphosphate = 6-pyruvoyl-5,6,7,8-tetrahydropterin + triphosphate + H(+) [RHEA:22048]

Pathway: tetrahydrobiopterin biosynthesis (cofactor biosynthesis) in Catharus ustulatus.
